Organism: Allium sativum
Source: MapMan bin assignment (PLAZA 5.0)

Genes assigned to this bin (6):
Asa1G04052, Asa1G04192, Asa2G07502, Asa4G04103, Asa7G05319, Asa7G05897

MapMan bin: Chromatin organisation > post-translational histone modification > histone phosphorylation > protein kinase (MLK)
Identifier: 12.3.5.2
Parent bin: Chromatin organisation > post-translational histone modification > histone phosphorylation
